IMP biosynthesis via salvage pathway in Musicola paradisiaca Ech703

Class: Purine metabolism. Proteins placed by automatic annotation (unreviewed entries).

Sub-pathway: IMP from hypoxanthine
Step 1 of 1: hypoxanthine phosphoribosyltransferase (EC 2.4.2.8). Genes: Dd703_2829 (C6CB78)
  IMP + diphosphate = hypoxanthine + 5-phospho-alpha-D-ribose 1-diphosphate [RHEA:17973]
  GMP + diphosphate = guanine + 5-phospho-alpha-D-ribose 1-diphosphate [RHEA:25424]
